Malonyl-CoA biosynthesis in Leptobacterium flavescens

Class: Lipid metabolism. Proteins placed by automatic annotation (unreviewed entries).

Sub-pathway: malonyl-CoA from acetyl-CoA
Step 1 of 1: biotin carboxylase (EC 6.3.4.14). Genes: accC (GWK08_12465, A0A6P0UQJ2)
  N(6)-biotinyl-L-lysyl-[protein] + hydrogencarbonate + ATP = N(6)-carboxybiotinyl-L-lysyl-[protein] + ADP + phosphate + H(+) [RHEA:13501]
Step 1 of 1: acetyl-CoA carboxytransferase (EC 2.1.3.15). Genes: accD (GWK08_03040, A0A6P0UGN2), accA (GWK08_19075, A0A6P0UXZ4)
  N(6)-carboxybiotinyl-L-lysyl-[protein] + acetyl-CoA = N(6)-biotinyl-L-lysyl-[protein] + malonyl-CoA [RHEA:54728]

Not placed at a step:
Other members. Genes: accC (GWK08_09630, A0A6P0UP30)
